Organism: Candidatus Kurthia intestinigallinarum. Proteins placed by automatic annotation (unreviewed entries).

Sub-pathway: L-serine from 3-phospho-D-glycerate
Step 1 of 3: phosphoglycerate dehydrogenase (EC 1.1.1.95); 2-oxoglutarate reductase (EC 1.1.1.399). Genes: QI30_13900 (A0A433RRK0)
  (2R)-3-phosphoglycerate + NAD(+) = 3-phosphooxypyruvate + NADH + H(+) [RHEA:12641]
  (R)-2-hydroxyglutarate + NAD(+) = 2-oxoglutarate + NADH + H(+) [RHEA:49612]
Step 2 of 3: phosphoserine transaminase (EC 2.6.1.52). Genes: serC (QI30_15385, A0A433RRI4)
  O-phospho-L-serine + 2-oxoglutarate = 3-phosphooxypyruvate + L-glutamate [RHEA:14329]
  4-(phosphooxy)-L-threonine + 2-oxoglutarate = (R)-3-hydroxy-2-oxo-4-phosphooxybutanoate + L-glutamate [RHEA:16573]

Pathway: L-serine biosynthesis (amino-acid biosynthesis) in Candidatus Kurthia intestinigallinarum.
